Pathway: Folate biosynthesis - Paenibacillus pabuli
KEGG pathway ppab00790
Organism: Paenibacillus pabuli (Prokaryotes > Bacteria > Bacilli > Paenibacillus)
The steps and any description are KEGG's general ones. This genome's genes are matched to them by orthology.
Class: Metabolism > Metabolism of cofactors and vitamins

Tetrahydrofolate biosynthesis, GTP => THF (module M00126, complete in this genome)
1) GTP => Formamidopyrimidine nucleoside triphosphate. GTP + H2O <=> Formamidopyrimidine nucleoside triphosphate (R00428, EC 3.5.4.16). Catalysed by GTP cyclohydrolase IA: folE (KET34_03520); GTP cyclohydrolase IB: KET34_28220.
2) Formamidopyrimidine nucleoside triphosphate => 2,5-Diaminopyrimidine nucleoside triphosphate. Formamidopyrimidine nucleoside triphosphate + H2O <=> 2,5-Diaminopyrimidine nucleoside triphosphate + Formate (R05046, EC 3.5.4.16). Catalysed by GTP cyclohydrolase IA: folE; GTP cyclohydrolase IB: KET34_28220.
3) 2,5-Diaminopyrimidine nucleoside triphosphate <=> 2,5-Diamino-6-(5'-triphosphoryl-3',4'-trihydroxy-2'-oxopentyl)-amino-4-oxopyrimidine (R05048, EC 3.5.4.16). Catalysed by GTP cyclohydrolase IA: folE; GTP cyclohydrolase IB: KET34_28220.
4) 2,5-Diamino-6-(5'-triphosphoryl-3',4'-trihydroxy-2'-oxopentyl)-amino-4-oxopyrimidine => 7,8-Dihydroneopterin 3'-triphosphate. 7,8-Dihydroneopterin 3'-triphosphate + H2O <=> 2,5-Diamino-6-(5'-triphosphoryl-3',4'-trihydroxy-2'-oxopentyl)-amino-4-oxopyrimidine (R04639, EC 3.5.4.16). Catalysed by GTP cyclohydrolase IA: folE; GTP cyclohydrolase IB: KET34_28220.
5) 7,8-Dihydroneopterin 3'-triphosphate => Dihydroneopterin phosphate. 7,8-Dihydroneopterin 3'-triphosphate + H2O <=> Dihydroneopterin phosphate + Diphosphate (R04638, EC 3.6.1.67). Catalysed by dihydroneopterin triphosphate diphosphatase: KET34_08550.
6) Dihydroneopterin phosphate => 7,8-Dihydroneopterin. Reaction R04621. No gene is listed for this step.
  Alternative to steps 5-6: 7,8-Dihydroneopterin 3'-triphosphate => 7,8-Dihydroneopterin. 7,8-Dihydroneopterin 3'-triphosphate + 3 H2O <=> 7,8-Dihydroneopterin + 3 Orthophosphate (R04620, EC 3.1.3.1). Catalysed by alkaline phosphatase: KET34_25820, KET34_16810.
7) 7,8-Dihydroneopterin => 6-(Hydroxymethyl)-7,8-dihydropterin. 7,8-Dihydroneopterin <=> Glycolaldehyde + 6-(Hydroxymethyl)-7,8-dihydropterin (R03504, EC 4.1.2.25). Catalysed by 7,8-dihydroneopterin aldolase/epimerase/oxygenase: folB (KET34_00360).
8) 6-(Hydroxymethyl)-7,8-dihydropterin => 6-Hydroxymethyl-7,8-dihydropterin diphosphate. ATP + 6-(Hydroxymethyl)-7,8-dihydropterin <=> AMP + 6-Hydroxymethyl-7,8-dihydropterin diphosphate (R03503, EC 2.7.6.3). Catalysed by 2-amino-4-hydroxy-6-hydroxymethyldihydropteridine diphosphokinase: folK (KET34_00365).
9) From the product of step 7: 6-(Hydroxymethyl)-7,8-dihydropterin => Dihydropteroate. 6-(Hydroxymethyl)-7,8-dihydropterin + 4-Aminobenzoate <=> Dihydropteroate + H2O (R03066, EC 2.5.1.15). Catalysed by dihydropteroate synthase: folP (KET34_00355).
10) From the product of step 8: 6-Hydroxymethyl-7,8-dihydropterin diphosphate => Dihydropteroate. 6-Hydroxymethyl-7,8-dihydropterin diphosphate + 4-Aminobenzoate <=> Diphosphate + Dihydropteroate (R03067, EC 2.5.1.15). Catalysed by dihydropteroate synthase: folP.
11) Dihydropteroate => Dihydrofolate. ATP + Dihydropteroate + L-Glutamate <=> ADP + Orthophosphate + Dihydrofolate (R02237, EC 6.3.2.12, 6.3.2.17). Catalysed by dihydrofolate synthase / folylpolyglutamate synthase: KET34_27745.
12) Dihydrofolate <=> Tetrahydrofolate. Tetrahydrofolate + NAD+ <=> Dihydrofolate + NADH + H+ (R00936, EC 1.5.1.3). Catalysed by dihydrofolate reductase: KET34_20895. Alternatively: Tetrahydrofolate + NADP+ <=> Dihydrofolate + NADPH + H+ (R00939, EC 1.5.1.3). Catalysed by dihydrofolate reductase: KET34_20895.

PreQ1 biosynthesis, GTP => 7-Aminomethyl-7-deazaguanine (module M00988, complete in this genome)
1) GTP => Formamidopyrimidine nucleoside triphosphate. Reaction R00428 (folE, KET34_28220), as in step 1 of module M00126.
2) Formamidopyrimidine nucleoside triphosphate => 2,5-Diaminopyrimidine nucleoside triphosphate. Reaction R05046 (folE, KET34_28220), as in step 2 of module M00126.
3) 2,5-Diaminopyrimidine nucleoside triphosphate => 2,5-Diamino-6-(5'-triphosphoryl-3',4'-trihydroxy-2'-oxopentyl)-amino-4-oxopyrimidine. Reaction R05048 (folE, KET34_28220), as in step 3 of module M00126.
4) 2,5-Diamino-6-(5'-triphosphoryl-3',4'-trihydroxy-2'-oxopentyl)-amino-4-oxopyrimidine => 7,8-Dihydroneopterin 3'-triphosphate. Reaction R04639 (folE, KET34_28220), as in step 4 of module M00126.
5) 7,8-Dihydroneopterin 3'-triphosphate => 6-Carboxy-5,6,7,8-tetrahydropterin. 7,8-Dihydroneopterin 3'-triphosphate + H2O <=> 6-Carboxy-5,6,7,8-tetrahydropterin + Acetaldehyde + Triphosphate (R09959, EC 4.1.2.50). Catalysed by 6-pyruvoyltetrahydropterin/6-carboxytetrahydropterin synthase: queD (KET34_06685).
6) 6-Carboxy-5,6,7,8-tetrahydropterin => 7-Carboxy-7-carbaguanine. 6-Carboxy-5,6,7,8-tetrahydropterin <=> 7-Carboxy-7-carbaguanine + Ammonia (R10002, EC 4.3.99.3). Catalysed by 7-carboxy-7-deazaguanine synthase: queE (KET34_06680).
7) 7-Carboxy-7-carbaguanine => 7-Cyano-7-carbaguanine. 2 ATP + Ammonia + 7-Carboxy-7-carbaguanine <=> 2 AMP + 2 Diphosphate + 7-Cyano-7-carbaguanine (R09978, EC 6.3.4.20). Catalysed by 7-cyano-7-deazaguanine synthase: queC (KET34_06690).
8) 7-Cyano-7-carbaguanine => 7-Aminomethyl-7-carbaguanine. 7-Aminomethyl-7-carbaguanine + 2 NADP+ <=> 7-Cyano-7-carbaguanine + 2 NADPH + 2 H+ (R07605, EC 1.7.1.13). Catalysed by 7-cyano-7-deazaguanine reductase: queF (KET34_06675).

Molybdenum cofactor biosynthesis, GTP => molybdenum cofactor (module M00880, complete in this genome)
1) GTP => (8S)-3',8-Cyclo-7,8-dihydroguanosine 5'-triphosphate. GTP + S-Adenosyl-L-methionine + Reduced acceptor <=> (8S)-3',8-Cyclo-7,8-dihydroguanosine 5'-triphosphate + 5'-Deoxyadenosine + L-Methionine + Acceptor (R09394, EC 4.1.99.22). Catalysed by GTP 3',8-cyclase: moaA (KET34_31645).
2) (8S)-3',8-Cyclo-7,8-dihydroguanosine 5'-triphosphate => Precursor Z. (8S)-3',8-Cyclo-7,8-dihydroguanosine 5'-triphosphate + H2O <=> Precursor Z + Diphosphate (R11372, EC 4.6.1.17). Catalysed by cyclic pyranopterin monophosphate synthase: moaC (KET34_07195).
3) Precursor Z => Molybdopterin. Precursor Z + 2 Thiocarboxy-[sulfur-carrier protein] <=> Molybdopterin + 2 Sulfur-carrier protein (R09395, EC 2.8.1.12). Catalysed by molybdopterin synthase catalytic subunit: KET34_10315.
4) Molybdopterin => Adenylated molybdopterin. ATP + Molybdopterin <=> Diphosphate + Adenylated molybdopterin (R09726, EC 2.7.7.75). Catalysed by molybdopterin adenylyltransferase: KET34_13070; molybdopterin adenylyltransferase: KET34_07200.
5) Adenylated molybdopterin => Molybdoenzyme molybdenum cofactor. Adenylated molybdopterin + Molybdate <=> Molybdoenzyme molybdenum cofactor + AMP + H2O (R09735, EC 2.10.1.1). Catalysed by molybdopterin molybdotransferase: KET34_20755.

Further reactions
  GTP => 2,5-Diamino-6-(5-phospho-D-ribosylamino)pyrimidin-4(3H)-one. GTP + 4 H2O <=> Formate + 2,5-Diamino-6-(5-phospho-D-ribosylamino)pyrimidin-4(3H)-one + 2 Orthophosphate (R00425, EC 3.5.4.25). Catalysed by GTP cyclohydrolase II: KET34_32395; 3,4-dihydroxy 2-butanone 4-phosphate synthase / GTP cyclohydrolase II: KET34_22620.
  7,8-Dihydroneopterin 3'-triphosphate => 6-Pyruvoyltetrahydropterin. 7,8-Dihydroneopterin 3'-triphosphate <=> 6-Pyruvoyltetrahydropterin + Triphosphate (R04286, EC 4.2.3.12). Catalysed by 6-pyruvoyltetrahydropterin/6-carboxytetrahydropterin synthase: queD.
  7,8-Dihydroneopterin => 7,8-Dihydroxanthopterin. 7,8-Dihydroneopterin + Oxygen <=> 7,8-Dihydroxanthopterin + Formate + Glycolaldehyde (R11037, EC 1.13.11.81). Catalysed by 7,8-dihydroneopterin aldolase/epimerase/oxygenase: folB.
  7,8-Dihydroneopterin <=> 7,8-Dihydromonapterin (R11073, EC 5.1.99.8). Catalysed by 7,8-dihydroneopterin aldolase/epimerase/oxygenase: folB.
  Dihydrofolate <=> Folate. Dihydrofolate + NAD+ <=> Folate + NADH + H+ (R02235, EC 1.5.1.3). Catalysed by dihydrofolate reductase: KET34_20895.
  Folate => Tetrahydrofolate. Tetrahydrofolate + 2 NAD+ <=> Folate + 2 NADH + 2 H+ (R00937, EC 1.5.1.3). Catalysed by dihydrofolate reductase: KET34_20895.
  Tetrahydrofolate <=> THF-L-glutamate. ATP + Tetrahydrofolate + L-Glutamate <=> ADP + Orthophosphate + THF-L-glutamate (R00942, EC 6.3.2.17). Catalysed by dihydrofolate synthase / folylpolyglutamate synthase: KET34_27745.
  Folate => Tetrahydrofolate. Tetrahydrofolate + 2 NADP+ <=> Folate + 2 NADPH + 2 H+ (R00940, EC 1.5.1.3). Catalysed by dihydrofolate reductase: KET34_20895.
  Dihydrofolate <=> Folate. Dihydrofolate + NADP+ <=> Folate + NADPH + H+ (R02236, EC 1.5.1.3). Catalysed by dihydrofolate reductase: KET34_20895.
  4a-Hydroxytetrahydrobiopterin => Dihydrobiopterin. 4a-Hydroxytetrahydrobiopterin <=> Dihydrobiopterin + H2O (R04734, EC 4.2.1.96). Catalysed by 4a-hydroxytetrahydrobiopterin dehydratase: KET34_00500.
  7,8-Dihydrobiopterin => Tetrahydrobiopterin. Tetrahydrobiopterin + NADP+ <=> 7,8-Dihydrobiopterin + NADPH + H+ (R11765, EC 1.5.1.3). Catalysed by dihydrofolate reductase: KET34_20895.
  Molybdoenzyme molybdenum cofactor => Cytidylyl molybdenum cofactor. Molybdoenzyme molybdenum cofactor + CTP <=> Cytidylyl molybdenum cofactor + Diphosphate (R11582, EC 2.7.7.76). Catalysed by molybdenum cofactor cytidylyltransferase: KET34_16945.
  4-Amino-4-deoxychorismate => 4-Aminobenzoate. 4-Amino-4-deoxychorismate <=> 4-Aminobenzoate + Pyruvate (R05553, EC 4.1.3.38). Catalysed by 4-amino-4-deoxychorismate lyase: KET34_00350.
  Chorismate => 4-Amino-4-deoxychorismate. Chorismate + 2 L-Glutamine + H2O <=> 4-Amino-4-deoxychorismate + 2 L-Glutamate + Ammonia (R12939, EC 2.6.1.123). Catalysed by 4-amino-4-deoxychorismate synthase (2-amino-4-deoxychorismate-forming) component II: pabA (KET34_00345); 4-amino-4-deoxychorismate synthase (2-amino-4-deoxychorismate-forming) component I: KET34_00340.
  THF-polyglutamate <=> THF-polyglutamate. ATP + THF-polyglutamate(n) + L-Glutamate <=> ADP + Orthophosphate + THF-polyglutamate(n+1) (R04241, EC 6.3.2.17). Catalysed by dihydrofolate synthase / folylpolyglutamate synthase: KET34_27745.

Modules complete in this genome
  Tetrahydrofolate biosynthesis, GTP => THF (M00126)
  Molybdenum cofactor biosynthesis, GTP => molybdenum cofactor (M00880)
  PreQ1 biosynthesis, GTP => 7-Aminomethyl-7-deazaguanine (M00988)
